Alpha-ribazole biosynthesis in Lachnoanaerobaculum saburreum

Class: Nucleoside biosynthesis. Proteins placed by automatic annotation (unreviewed entries).

Sub-pathway: alpha-ribazole from 5,6-dimethylbenzimidazole
Step 1 of 2: nicotinate-nucleotide--dimethylbenzimidazole phosphoribosyltransferase (EC 2.4.2.21). Genes: HMPREF1866_01715 (A0A133ZMY6)
  5,6-dimethylbenzimidazole + nicotinate beta-D-ribonucleotide = alpha-ribazole 5'-phosphate + nicotinate + H(+) [RHEA:11196]
